Fatty acid biosynthesis - Lynx rufus (bobcat)
KEGG pathway lruf00061
Organism: Lynx rufus (bobcat) (Eukaryotes > Animals > Mammals > Carnivora)
Projected from a reference pathway through KEGG orthologs, so not all of it need apply to this organism.
Class: Metabolism > Lipid metabolism

## Fatty acid biosynthesis, elongation (module M00083, complete in this genome)
1. Acetyl-[acyl-carrier protein] + Malonyl-[acyl-carrier protein] => Acetoacetyl-[acp]. Acetyl-[acyl-carrier protein] + Malonyl-[acyl-carrier protein] <=> Acetoacetyl-[acp] + CO2 + Acyl-carrier protein (R04355, EC 2.3.1.179, 2.3.1.85). Catalysed by fatty acid synthase, animal type: FASN (124522525); 3-oxoacyl-[acyl-carrier-protein] synthase II: OXSM (124526432).
2. Acetoacetyl-[acp] <=> (3R)-3-Hydroxybutanoyl-[acyl-carrier protein]. (3R)-3-Hydroxybutanoyl-[acyl-carrier protein] + NADP+ <=> Acetoacetyl-[acp] + NADPH + H+ (R04533, EC 2.3.1.85, 1.1.1.-). Catalysed by fatty acid synthase, animal type: FASN; carbonyl reductase 4 / 3-oxoacyl-[acyl-carrier protein] reductase beta subunit: CBR4 (124520576).
3. (3R)-3-Hydroxybutanoyl-[acyl-carrier protein] <=> But-2-enoyl-[acyl-carrier protein]. (3R)-3-Hydroxybutanoyl-[acyl-carrier protein] <=> But-2-enoyl-[acyl-carrier protein] + H2O (R04428, EC 2.3.1.85, 4.2.1.-). Catalysed by fatty acid synthase, animal type: FASN; 3-hydroxyacyl-thioester dehydratase, animal type: HTD2 (124524520).
4. But-2-enoyl-[acyl-carrier protein] <=> Butyryl-[acp]. Butyryl-[acp] + NADP+ <=> But-2-enoyl-[acyl-carrier protein] + NADPH + H+ (R04430, EC 2.3.1.85, 1.3.1.-). Catalysed by fatty acid synthase, animal type: FASN; mitochondrial enoyl-[acyl-carrier protein] reductase / trans-2-enoyl-CoA reductase: MECR (124516156).
5. Butyryl-[acp] + Malonyl-[acyl-carrier protein] => 3-Oxohexanoyl-[acp]. Butyryl-[acp] + Malonyl-[acyl-carrier protein] <=> 3-Oxohexanoyl-[acp] + CO2 + Acyl-carrier protein (R04952, EC 2.3.1.179, 2.3.1.85). Catalysed by fatty acid synthase, animal type: FASN; 3-oxoacyl-[acyl-carrier-protein] synthase II: OXSM.
6. 3-Oxohexanoyl-[acp] <=> (3R)-3-Hydroxyhexanoyl-[acyl-carrier protein]. (3R)-3-Hydroxyhexanoyl-[acyl-carrier protein] + NADP+ <=> 3-Oxohexanoyl-[acp] + NADPH + H+ (R04953, EC 2.3.1.85, 1.1.1.-). Catalysed by fatty acid synthase, animal type: FASN; carbonyl reductase 4 / 3-oxoacyl-[acyl-carrier protein] reductase beta subunit: CBR4.
7. (3R)-3-Hydroxyhexanoyl-[acyl-carrier protein] <=> trans-Hex-2-enoyl-[acp]. (3R)-3-Hydroxyhexanoyl-[acyl-carrier protein] <=> trans-Hex-2-enoyl-[acp] + H2O (R04954, EC 2.3.1.85, 4.2.1.-). Catalysed by fatty acid synthase, animal type: FASN; 3-hydroxyacyl-thioester dehydratase, animal type: HTD2.
8. trans-Hex-2-enoyl-[acp] <=> Hexanoyl-[acp]. Hexanoyl-[acp] + NADP+ <=> trans-Hex-2-enoyl-[acp] + NADPH + H+ (R04956, EC 2.3.1.85, 1.3.1.-). Catalysed by fatty acid synthase, animal type: FASN; mitochondrial enoyl-[acyl-carrier protein] reductase / trans-2-enoyl-CoA reductase: MECR.
9. Hexanoyl-[acp] + Malonyl-[acyl-carrier protein] => 3-Oxooctanoyl-[acp]. Hexanoyl-[acp] + Malonyl-[acyl-carrier protein] <=> 3-Oxooctanoyl-[acp] + CO2 + Acyl-carrier protein (R04957, EC 2.3.1.179, 2.3.1.85). Catalysed by fatty acid synthase, animal type: FASN; 3-oxoacyl-[acyl-carrier-protein] synthase II: OXSM.
10. 3-Oxooctanoyl-[acp] <=> (3R)-3-Hydroxyoctanoyl-[acyl-carrier protein]. (3R)-3-Hydroxyoctanoyl-[acyl-carrier protein] + NADP+ <=> 3-Oxooctanoyl-[acp] + NADPH + H+ (R04536, EC 2.3.1.85, 1.1.1.-). Catalysed by fatty acid synthase, animal type: FASN; carbonyl reductase 4 / 3-oxoacyl-[acyl-carrier protein] reductase beta subunit: CBR4.
11. (3R)-3-Hydroxyoctanoyl-[acyl-carrier protein] <=> trans-Oct-2-enoyl-[acp]. (3R)-3-Hydroxyoctanoyl-[acyl-carrier protein] <=> trans-Oct-2-enoyl-[acp] + H2O (R04537, EC 2.3.1.85, 4.2.1.-). Catalysed by fatty acid synthase, animal type: FASN; 3-hydroxyacyl-thioester dehydratase, animal type: HTD2.
12. trans-Oct-2-enoyl-[acp] <=> Octanoyl-[acp]. Octanoyl-[acp] + NADP+ <=> trans-Oct-2-enoyl-[acp] + NADPH + H+ (R04959, EC 2.3.1.85, 1.3.1.-). Catalysed by fatty acid synthase, animal type: FASN; mitochondrial enoyl-[acyl-carrier protein] reductase / trans-2-enoyl-CoA reductase: MECR.
13. Octanoyl-[acp] + Malonyl-[acyl-carrier protein] => 3-Oxodecanoyl-[acp]. Octanoyl-[acp] + Malonyl-[acyl-carrier protein] <=> 3-Oxodecanoyl-[acp] + CO2 + Acyl-carrier protein (R04960, EC 2.3.1.179, 2.3.1.85). Catalysed by fatty acid synthase, animal type: FASN; 3-oxoacyl-[acyl-carrier-protein] synthase II: OXSM.
14. 3-Oxodecanoyl-[acp] <=> (3R)-3-Hydroxydecanoyl-[acyl-carrier protein]. (3R)-3-Hydroxydecanoyl-[acyl-carrier protein] + NADP+ <=> 3-Oxodecanoyl-[acp] + NADPH (R04534, EC 2.3.1.85, 1.1.1.-). Catalysed by fatty acid synthase, animal type: FASN; carbonyl reductase 4 / 3-oxoacyl-[acyl-carrier protein] reductase beta subunit: CBR4.
15. (3R)-3-Hydroxydecanoyl-[acyl-carrier protein] <=> trans-Dec-2-enoyl-[acp]. (3R)-3-Hydroxydecanoyl-[acyl-carrier protein] <=> trans-Dec-2-enoyl-[acp] + H2O (R04535, EC 2.3.1.85, 4.2.1.-). Catalysed by fatty acid synthase, animal type: FASN; 3-hydroxyacyl-thioester dehydratase, animal type: HTD2.
16. trans-Dec-2-enoyl-[acp] <=> Decanoyl-[acp]. Decanoyl-[acp] + NADP+ <=> trans-Dec-2-enoyl-[acp] + NADPH + H+ (R04962, EC 2.3.1.85, 1.3.1.-). Catalysed by fatty acid synthase, animal type: FASN; mitochondrial enoyl-[acyl-carrier protein] reductase / trans-2-enoyl-CoA reductase: MECR.
17. Decanoyl-[acp] + Malonyl-[acyl-carrier protein] => 3-Oxododecanoyl-[acp]. Decanoyl-[acp] + Malonyl-[acyl-carrier protein] <=> 3-Oxododecanoyl-[acp] + CO2 + Acyl-carrier protein (R04963, EC 2.3.1.179, 2.3.1.85). Catalysed by fatty acid synthase, animal type: FASN; 3-oxoacyl-[acyl-carrier-protein] synthase II: OXSM.
18. 3-Oxododecanoyl-[acp] <=> (3R)-3-Hydroxydodecanoyl-[acyl-carrier protein]. (3R)-3-Hydroxydodecanoyl-[acyl-carrier protein] + NADP+ <=> 3-Oxododecanoyl-[acp] + NADPH + H+ (R04964, EC 2.3.1.85, 1.1.1.-). Catalysed by fatty acid synthase, animal type: FASN; carbonyl reductase 4 / 3-oxoacyl-[acyl-carrier protein] reductase beta subunit: CBR4.
19. (3R)-3-Hydroxydodecanoyl-[acyl-carrier protein] <=> trans-Dodec-2-enoyl-[acp]. (3R)-3-Hydroxydodecanoyl-[acyl-carrier protein] <=> trans-Dodec-2-enoyl-[acp] + H2O (R04965, EC 2.3.1.85, 4.2.1.-). Catalysed by fatty acid synthase, animal type: FASN; 3-hydroxyacyl-thioester dehydratase, animal type: HTD2.
20. trans-Dodec-2-enoyl-[acp] <=> Dodecanoyl-[acyl-carrier protein]. Dodecanoyl-[acyl-carrier protein] + NADP+ <=> trans-Dodec-2-enoyl-[acp] + NADPH + H+ (R04725, EC 2.3.1.85, 1.3.1.-). Catalysed by fatty acid synthase, animal type: FASN; mitochondrial enoyl-[acyl-carrier protein] reductase / trans-2-enoyl-CoA reductase: MECR.
21. Dodecanoyl-[acyl-carrier protein] + Malonyl-[acyl-carrier protein] => 3-Oxotetradecanoyl-[acp]. Dodecanoyl-[acyl-carrier protein] + Malonyl-[acyl-carrier protein] <=> 3-Oxotetradecanoyl-[acp] + CO2 + Acyl-carrier protein (R04726, EC 2.3.1.179, 2.3.1.85). Catalysed by fatty acid synthase, animal type: FASN; 3-oxoacyl-[acyl-carrier-protein] synthase II: OXSM.
22. 3-Oxotetradecanoyl-[acp] <=> (3R)-3-Hydroxytetradecanoyl-[acyl-carrier protein]. (3R)-3-Hydroxytetradecanoyl-[acyl-carrier protein] + NADP+ <=> 3-Oxotetradecanoyl-[acp] + NADPH + H+ (R04566, EC 2.3.1.85, 1.1.1.-). Catalysed by fatty acid synthase, animal type: FASN; carbonyl reductase 4 / 3-oxoacyl-[acyl-carrier protein] reductase beta subunit: CBR4.
23. (3R)-3-Hydroxytetradecanoyl-[acyl-carrier protein] <=> trans-Tetradec-2-enoyl-[acp]. (3R)-3-Hydroxytetradecanoyl-[acyl-carrier protein] <=> trans-Tetradec-2-enoyl-[acp] + H2O (R04568, EC 2.3.1.85, 4.2.1.-). Catalysed by fatty acid synthase, animal type: FASN; 3-hydroxyacyl-thioester dehydratase, animal type: HTD2.
24. trans-Tetradec-2-enoyl-[acp] <=> Tetradecanoyl-[acp]. Tetradecanoyl-[acp] + NADP+ <=> trans-Tetradec-2-enoyl-[acp] + NADPH + H+ (R04967, EC 2.3.1.85, 1.3.1.-). Catalysed by fatty acid synthase, animal type: FASN; mitochondrial enoyl-[acyl-carrier protein] reductase / trans-2-enoyl-CoA reductase: MECR.
25. Tetradecanoyl-[acp] + Malonyl-[acyl-carrier protein] => 3-Oxohexadecanoyl-[acp]. Tetradecanoyl-[acp] + Malonyl-[acyl-carrier protein] <=> 3-Oxohexadecanoyl-[acp] + CO2 + Acyl-carrier protein (R04968, EC 2.3.1.179, 2.3.1.85). Catalysed by fatty acid synthase, animal type: FASN; 3-oxoacyl-[acyl-carrier-protein] synthase II: OXSM.
26. 3-Oxohexadecanoyl-[acp] <=> (3R)-3-Hydroxypalmitoyl-[acyl-carrier protein]. (3R)-3-Hydroxypalmitoyl-[acyl-carrier protein] + NADP+ <=> 3-Oxohexadecanoyl-[acp] + NADPH + H+ (R04543, EC 2.3.1.85, 1.1.1.-). Catalysed by fatty acid synthase, animal type: FASN; carbonyl reductase 4 / 3-oxoacyl-[acyl-carrier protein] reductase beta subunit: CBR4.
27. (3R)-3-Hydroxypalmitoyl-[acyl-carrier protein] <=> trans-Hexadec-2-enoyl-[acp]. (3R)-3-Hydroxypalmitoyl-[acyl-carrier protein] <=> trans-Hexadec-2-enoyl-[acp] + H2O (R04544, EC 2.3.1.85, 4.2.1.-). Catalysed by fatty acid synthase, animal type: FASN; 3-hydroxyacyl-thioester dehydratase, animal type: HTD2.
28. trans-Hexadec-2-enoyl-[acp] <=> Hexadecanoyl-[acp]. Hexadecanoyl-[acp] + NADP+ <=> trans-Hexadec-2-enoyl-[acp] + NADPH + H+ (R04970, EC 2.3.1.85, 1.3.1.-). Catalysed by fatty acid synthase, animal type: FASN; mitochondrial enoyl-[acyl-carrier protein] reductase / trans-2-enoyl-CoA reductase: MECR.

## Fatty acid biosynthesis, initiation (module M00082, complete in this genome)
1. Acetyl-CoA <=> Malonyl-CoA. ATP + Acetyl-CoA + HCO3- <=> ADP + Orthophosphate + Malonyl-CoA (R00742, EC 6.4.1.2). Catalysed by acetyl-CoA carboxylase / biotin carboxylase 2: ACACB (124518440); acetyl-CoA carboxylase / biotin carboxylase 1: ACACA (124513125).
2. Malonyl-CoA => Malonyl-[acyl-carrier protein]. Malonyl-CoA + Acyl-carrier protein <=> CoA + Malonyl-[acyl-carrier protein] (R01626, EC 2.3.1.39, 2.3.1.85). Catalysed by [acyl-carrier-protein] S-malonyltransferase: MCAT (124502498); fatty acid synthase, animal type: FASN.
3. From the substrate of step 1: Acetyl-CoA => Acetyl-[acyl-carrier protein]. Acetyl-CoA + Acyl-carrier protein <=> CoA + Acetyl-[acyl-carrier protein] (R01624, EC 2.3.1.85). Catalysed by fatty acid synthase, animal type: FASN.
4. Acetyl-[acyl-carrier protein] + Malonyl-[acyl-carrier protein] => Acetoacetyl-[acp]. Reaction R04355 (FASN, OXSM), as in step 1 of module M00083.

## Further reactions
Hexadecanoic acid => Palmitoyl-CoA. ATP + Hexadecanoic acid + CoA <=> AMP + Palmitoyl-CoA + Diphosphate (R01280, EC 6.2.1.3). Catalysed by long-chain-fatty-acid---CoA ligase: ACSL5 (124507142), ACSL4 (124513855), ACSL3 (124514704), ACSL1 (124520072), ACSL6 (124523164); long-chain-fatty-acid---CoA ligase: 124522817, 124524445, ACSBG1 (124527859).
Acyl-[acyl-carrier protein] + Malonyl-[acyl-carrier protein] => 3-Oxoacyl-[acyl-carrier protein]. Acyl-[acyl-carrier protein] + Malonyl-[acyl-carrier protein] <=> 3-Oxoacyl-[acyl-carrier protein] + CO2 + Acyl-carrier protein (R02768, EC 2.3.1.179). Catalysed by 3-oxoacyl-[acyl-carrier-protein] synthase II: OXSM.
3-Oxoacyl-[acyl-carrier protein] <=> (3R)-3-Hydroxyacyl-[acyl-carrier protein]. (3R)-3-Hydroxyacyl-[acyl-carrier protein] + NADP+ <=> 3-Oxoacyl-[acyl-carrier protein] + NADPH + H+ (R02767, EC 1.1.1.-). Catalysed by carbonyl reductase 4 / 3-oxoacyl-[acyl-carrier protein] reductase beta subunit: CBR4.
(3R)-3-Hydroxyacyl-[acyl-carrier protein] <=> trans-2,3-Dehydroacyl-[acyl-carrier protein]. (3R)-3-Hydroxyacyl-[acyl-carrier protein] <=> trans-2,3-Dehydroacyl-[acyl-carrier protein] + H2O (R10208, EC 4.2.1.-). Catalysed by 3-hydroxyacyl-thioester dehydratase, animal type: HTD2.
trans-2,3-Dehydroacyl-[acyl-carrier protein] <=> Acyl-[acyl-carrier protein]. Acyl-[acyl-carrier protein] + NADP+ <=> trans-2,3-Dehydroacyl-[acyl-carrier protein] + NADPH + H+ (R01404, EC 1.3.1.-). Catalysed by fatty acid synthase, animal type: FASN; mitochondrial enoyl-[acyl-carrier protein] reductase / trans-2-enoyl-CoA reductase: MECR.
Hexadecanoyl-[acp] + Malonyl-[acyl-carrier protein] => 3-Oxostearoyl-[acp]. Hexadecanoyl-[acp] + Malonyl-[acyl-carrier protein] <=> 3-Oxostearoyl-[acp] + Acyl-carrier protein + CO2 (R07762, EC 2.3.1.179). Catalysed by 3-oxoacyl-[acyl-carrier-protein] synthase II: OXSM.
Tetradecanoyl-[acp] => Tetradecanoic acid. Tetradecanoyl-[acp] + H2O <=> Acyl-carrier protein + Tetradecanoic acid (R08159, EC 3.1.2.14). Catalysed by fatty acid synthase, animal type: FASN.
Hexadecanoyl-[acp] => Hexadecanoic acid. Hexadecanoyl-[acp] + H2O <=> Acyl-carrier protein + Hexadecanoic acid (R01706, EC 2.3.1.85). Catalysed by fatty acid synthase, animal type: FASN.
Malonyl-CoA + Acetyl-CoA => Long-chain fatty acid. Acetyl-CoA + n Malonyl-CoA + 2n NADPH + 2n H+ <=> Long-chain fatty acid + n CO2 + 2n NADP+ + (n+1) CoA + n H2O (R05188, EC 2.3.1.85). Catalysed by fatty acid synthase, animal type: FASN.
Long-chain fatty acid => Long-chain acyl-CoA. ATP + Long-chain fatty acid + CoA <=> AMP + Diphosphate + Long-chain acyl-CoA (R00390, EC 6.2.1.3). Catalysed by long-chain-fatty-acid---CoA ligase: ACSL5, ACSL4, ACSL3, ACSL1, ACSL6; long-chain-fatty-acid---CoA ligase: 124522817, 124524445, ACSBG1.
Malonate => Malonyl-CoA. ATP + Malonate + CoA <=> AMP + Diphosphate + Malonyl-CoA (R12300, EC 6.2.1.76, 6.2.1.-). Catalysed by malonyl-CoA/methylmalonyl-CoA synthetase: ACSF3 (124511586).

## Other genes on the map
HSD17B8 (124528139): 17beta-estradiol 17-dehydrogenase / 3alpha(17beta)-hydroxysteroid dehydrogenase (NAD+) / 3-oxoacyl-[acyl-carrier protein] reductase alpha subunit [K13370; EC 1.1.1.62, 1.1.1.239]

## Compounds on the reference map, across all species
Acetyl-CoA; Malonyl-CoA; Palmitoyl-CoA; Acyl-[acyl-carrier protein]; Acyl-carrier protein; Hexadecanoic acid; Malonate; Long-chain fatty acid; 3-Oxoacyl-[acyl-carrier protein]; trans-2,3-Dehydroacyl-[acyl-carrier protein]; (9Z)-Octadecenoic acid; Oleoyl-[acyl-carrier protein]; Malonyl-[acyl-carrier protein]; (3R)-3-Hydroxyacyl-[acyl-carrier protein]; Octadecanoic acid; Decanoic acid; Dodecanoic acid; Long-chain acyl-CoA; Acetyl-[acyl-carrier protein]; Octadecanoyl-[acyl-carrier protein]; cis-Dec-3-enoyl-[acp]; But-2-enoyl-[acyl-carrier protein]; (3R)-3-Hydroxybutanoyl-[acyl-carrier protein]; (3R)-3-Hydroxydecanoyl-[acyl-carrier protein]; (3R)-3-Hydroxyoctanoyl-[acyl-carrier protein]; (3R)-3-Hydroxypalmitoyl-[acyl-carrier protein]; (3R)-3-Hydroxytetradecanoyl-[acyl-carrier protein]; Dodecanoyl-[acyl-carrier protein]; Acetoacetyl-[acp]; Butyryl-[acp]; 3-Oxohexanoyl-[acp]; (3R)-3-Hydroxyhexanoyl-[acyl-carrier protein]; trans-Hex-2-enoyl-[acp]; Hexanoyl-[acp]; 3-Oxooctanoyl-[acp]; trans-Oct-2-enoyl-[acp]; Octanoyl-[acp]; 3-Oxodecanoyl-[acp]; trans-Dec-2-enoyl-[acp]; Decanoyl-[acp]; 3-Oxododecanoyl-[acp]; (3R)-3-Hydroxydodecanoyl-[acyl-carrier protein]; trans-Dodec-2-enoyl-[acp]; 3-Oxotetradecanoyl-[acp]; trans-Tetradec-2-enoyl-[acp]; Tetradecanoyl-[acp]; 3-Oxohexadecanoyl-[acp]; trans-Hexadec-2-enoyl-[acp]; Hexadecanoyl-[acp]; Octanoic acid; Tetradecanoic acid; (9Z)-Hexadecenoic acid; 3-Oxostearoyl-[acp]; (3R)-3-Hydroxyoctadecanoyl-[acyl-carrier protein]; (2E)-Octadecenoyl-[acp]; Hexadecenoyl-[acyl-carrier protein]; Long-chain acyl-[acyl-carrier protein]; n-7 Unsaturated acyl-[acyl-carrier protein]

## Modules complete in this genome
beta-Oxidation, acyl-CoA synthesis (M00086)
Fatty acid biosynthesis, initiation (M00082)
Fatty acid biosynthesis, elongation (M00083)
Fatty acid biosynthesis in mitochondria, animals (M00873)

## Related pathways
Citrate cycle (TCA cycle); Fatty acid elongation; Fatty acid degradation; beta-Alanine metabolism; Glycerolipid metabolism; Glycerophospholipid metabolism; Pyruvate metabolism; Lipoic acid metabolism
